One subsystem of EMBL GEMs Rickettsia prowazekii str Madrid E, a genome-scale metabolic model of Rickettsia prowazekii str Madrid E: 3 reactions and 1 gene.
The model file names no subsystems; reactions are grouped by the subsystem or pathway that their identifiers have in BiGG, VMH, KEGG or MetaCyc, so a group may be only a fragment of its pathway.

1. Glycine hydroxymethyltransferase, reversible, EC 2.1.2.1
   L-Serine + 5,6,7,8-Tetrahydrofolate ⇌ Glycine + H2O + 5,10-Methylenetetrahydrofolate  (cytosol)
   Genes: NP_221095.1

2. Glycine C-acetyltransferase, EC 2.3.1.37
   Acetyl-CoA + Glycine ⇌ L-2-Amino-3-oxobutanoate + CoA  (cytosol)

3. Sarcosine oxidase, EC 1.5.3.1
   H2O + O2 + Sarcosine → Formaldehyde + Glycine + Hydrogen peroxide  (cytosol)

Subsystem: Glycine and Serine Metabolism